Organism: Glycocaulis alkaliphilus. Proteins placed by automatic annotation (unreviewed entries).

Sub-pathway: adenosylcobalamin from cob(II)yrinate a,c-diamide
Step 2 of 7: corrinoid adenosyltransferase (EC 2.5.1.17). Genes: X907_0394 (A0A3T0E6K4)
  2 cob(II)yrinate a,c diamide + reduced [electron-transfer flavoprotein] + 2 ATP = 2 adenosylcob(III)yrinate a,c-diamide + 2 triphosphate + oxidized [electron-transfer flavoprotein] + 3 H(+) [RHEA:11528]
  2 cob(II)alamin + reduced [electron-transfer flavoprotein] + 2 ATP = 2 adenosylcob(III)alamin + 2 triphosphate + oxidized [electron-transfer flavoprotein] + 3 H(+) [RHEA:28671]

Pathway: adenosylcobalamin biosynthesis (cofactor biosynthesis) in Glycocaulis alkaliphilus.
